Organism: Aquilegia oxysepala
Source: MapMan bin assignment (PLAZA 5.0)

Genes assigned to this bin (5):
Aqoxy5G02258, Aqoxy4G01666, Aqoxy3G00397, Aqoxy3G03637, Aqoxy1G00657

MapMan bin: Chromatin organisation > post-translational histone modification > histone deacetylation > HD1 histone deacetylase family > class-II histone deacetylase
Identifier: 12.3.2.1.2
Parent bin: Chromatin organisation > post-translational histone modification > histone deacetylation > HD1 histone deacetylase family
